EMBL GEMs Archangium gephyra DSM 2261: Nitrogen metabolism
Organism: Archangium gephyra DSM 2261
13 reactions and 9 genes.
The model file names no subsystems; reactions are grouped by the subsystem or pathway that their identifiers have in BiGG, VMH, KEGG or MetaCyc, so a group may be only a fragment of its pathway.

1. Allantoinase (ALLTN), EC 3.5.2.5
   Allantoin + H2O → Allantoate + H+  (cytosol)
   Genes: WP_047857299.1

2. GLYCL 2 (GLYCL_2), EC 2.1.2.10
   CO2 + 5,10-Methylenetetrahydrofolate + Nicotinamide adenine dinucleotide - reduced + Ammonium → Glycine + Nicotinamide adenine dinucleotide + 5,6,7,8-Tetrahydrofolate  (cytosol)
   Genes: WP_047858639.1

3. Carboxylic acid dissociation (H2CO3D)
   CO2 + H2O ⇌ Carbonic acid  (cytosol)
   Genes: WP_047860658.1 or WP_047860659.1

4. Nitrous oxide reductase (nadh) (N2OR), EC 1.7.99.6
   H+ + Nitrous oxide + Nicotinamide adenine dinucleotide - reduced → H2O + Nicotinamide adenine dinucleotide + Nitrogen  (cytosol)

5. Nitrate reductase (Ubiquinol-8) (NO3R1bpp)
   Ubiquinol-8 [cytosol] + Nitrate [periplasm] → Ubiquinone-8 [cytosol] + H2O [periplasm] + Nitrite [periplasm]

6. Nitrite Reductase (Ubiquinole-8, periplasm) (NTRIR3pp)
   3 Ubiquinol-8 [cytosol] + 2 H+ [periplasm] + Nitrite [periplasm] → 3 Ubiquinone-8 [cytosol] + 2 H2O [periplasm] + Ammonium [periplasm]

7. Nitrite reductase (cytochrome) periplasmic (NTRIRfcpp)
   8 H+ + Nitrite + 6 Periplasmic cytochromes c type - reduced → 2 H2O + Ammonium + 6 Periplasmic cytochromes c type oxidized  (periplasm)
   Genes: WP_047854135.1

8. Nitric oxide dioxygenase (NODOx), EC 1.14.12.17
   Nicotinamide adenine dinucleotide - reduced + 2 Nitric oxide + 2 O2 → H+ + Nicotinamide adenine dinucleotide + 2 Nitrate  (cytosol)
   Genes: WP_047854975.1

9. Ferredoxin-nitrate reductase (NAR_syn), EC 1.7.7.2
   2 H+ + Nitrate + 2 Reduced ferredoxin → H2O + Nitrite + 2 Oxidized ferredoxin  (cytosol)
   Genes: WP_047853774.1

10. Nitrate reductase (Cytochrome c) periplasmic (NO3R3pp)
   4 H+ [cytosol] + Nitrate [cytosol] + 2 Ferrocytochrome C [cytosol] → H2O [cytosol] + Nitrite [cytosol] + 2 H+ [periplasm] + 2 Ferricytochrome c [cytosol]

11. Nitric oxide dioxygenase (NODOy), EC 1.14.12.17
   Nicotinamide adenine dinucleotide phosphate - reduced + 2 Nitric oxide + 2 O2 → H+ + Nicotinamide adenine dinucleotide phosphate + 2 Nitrate  (cytosol)
   Genes: WP_047854975.1

12. Nitric Oxide reductase (cytochrome b) periplasmic (NORZpp)
   Menaquinol 8 [cytosol] + 2 Nitric oxide [periplasm] → Menaquinone 8 [cytosol] + H2O [periplasm] + Nitrous oxide [periplasm]
   Genes: WP_047856059.1

13. Ureidoglycolate hydrolase (UGLYCH), EC 3.5.3.19
   2 H+ + H2O + (-)-Ureidoglycolate → CO2 + Glyoxylate + 2 Ammonium  (cytosol)
   Genes: WP_047857302.1

Genes: WP_047857299.1, WP_047858639.1, WP_047860658.1, WP_047860659.1, WP_047853774.1, WP_047854975.1, WP_047856059.1, WP_047854135.1, WP_047857302.1